A KEGG organism pathway
Organism: Brevundimonas vesicularis (Prokaryotes > Bacteria > Alphaproteobacteria > Brevundimonas)
The steps and any description are KEGG's general ones. This genome's genes are matched to them by orthology.

## Reaction sequence 1 (genes listed for only part of it)
1. L-Glutamate => L-Glutamyl-tRNA(Glu). tRNA(Glu) + L-Glutamate + ATP <=> L-Glutamyl-tRNA(Glu) + Diphosphate + AMP (R05578, EC 6.1.1.17). Catalysed by glutamyl-tRNA synthetase: CEP68_00220, CEP68_14095.
2. L-Glutamyl-tRNA(Glu) => (S)-4-Amino-5-oxopentanoate. Reaction R04109. No gene is listed for this step.
3. (S)-4-Amino-5-oxopentanoate => 5-Aminolevulinate. Reaction R02272. No gene is listed for this step.
4. 5-Aminolevulinate => Porphobilinogen. 2 5-Aminolevulinate <=> Porphobilinogen + 2 H2O (R00036, EC 4.2.1.24). Catalysed by porphobilinogen synthase: CEP68_00090.
5. Porphobilinogen => Hydroxymethylbilane. 4 Porphobilinogen + H2O <=> Hydroxymethylbilane + 4 Ammonia (R00084, EC 2.5.1.61). Catalysed by hydroxymethylbilane synthase: CEP68_10735.
6. Hydroxymethylbilane => Uroporphyrinogen III. Hydroxymethylbilane <=> Uroporphyrinogen III + H2O (R03165, EC 4.2.1.75). Catalysed by uroporphyrinogen-III synthase: CEP68_10730.
7. Uroporphyrinogen III => Coproporphyrinogen III. Uroporphyrinogen III <=> Coproporphyrinogen III + 4 CO2 (R03197, EC 4.1.1.37). Catalysed by uroporphyrinogen decarboxylase: CEP68_08455.
8. Coproporphyrinogen III => Protoporphyrinogen IX. Coproporphyrinogen III + Oxygen <=> Protoporphyrinogen IX + 2 CO2 + 2 H2O (R03220, EC 1.3.3.3). Catalysed by coproporphyrinogen III oxidase: CEP68_02980. Alternatively: Coproporphyrinogen III + 2 S-Adenosyl-L-methionine <=> Protoporphyrinogen IX + 2 CO2 + 2 L-Methionine + 2 5'-Deoxyadenosine (R06895, EC 1.3.98.3). Catalysed by oxygen-independent coproporphyrinogen III oxidase: hemN (CEP68_03050).
9. Protoporphyrinogen IX => Protoporphyrin. Protoporphyrinogen IX + 3 Acceptor <=> Protoporphyrin + 3 Reduced acceptor (R12605, EC 1.3.99.-). Catalysed by protoporphyrinogen IX oxidase: CEP68_08465.
10. Protoporphyrin => Heme. Protoporphyrin + Fe2+ <=> Heme + 2 H+ (R00310, EC 4.98.1.1). Catalysed by protoporphyrin/coproporphyrin ferrochelatase: hemH (CEP68_08460).

## Reaction sequence 2 (genes listed for only part of it)
1. L-Glutamyl-tRNA(Glu) => (S)-4-Amino-5-oxopentanoate. Reaction R04109. No gene is listed for this step.
2. (S)-4-Amino-5-oxopentanoate => 5-Aminolevulinate. Reaction R02272. No gene is listed for this step.
3. 5-Aminolevulinate => Porphobilinogen. Reaction R00036 (CEP68_00090), as in step 4 of reaction sequence 1.
4. Porphobilinogen => Hydroxymethylbilane. Reaction R00084 (CEP68_10735), as in step 5 of reaction sequence 1.
5. Hydroxymethylbilane => Uroporphyrinogen III. Reaction R03165 (CEP68_10730), as in step 6 of reaction sequence 1.
6. Uroporphyrinogen III => Precorrin 2. 2 S-Adenosyl-L-methionine + Uroporphyrinogen III <=> 2 S-Adenosyl-L-homocysteine + Precorrin 2 (R03194, EC 2.1.1.107). Catalysed by uroporphyrin-III C-methyltransferase / precorrin-2 dehydrogenase / sirohydrochlorin ferrochelatase: cobA (CEP68_03220).
7. Precorrin 2 => Sirohydrochlorin. Precorrin 2 + NAD+ <=> Sirohydrochlorin + NADH + H+ (R03947, EC 1.3.1.76). Catalysed by uroporphyrin-III C-methyltransferase / precorrin-2 dehydrogenase / sirohydrochlorin ferrochelatase: cobA.
8. Sirohydrochlorin => Siroheme. Siroheme + 2 H+ <=> Fe2+ + Sirohydrochlorin (R02864, EC 4.99.1.4). Catalysed by uroporphyrin-III C-methyltransferase / precorrin-2 dehydrogenase / sirohydrochlorin ferrochelatase: cobA.

## Further reactions
Hydrogenobyrinate a,c diamide => Cob(II)yrinate a,c diamide. Hydrogenobyrinate a,c diamide + Cobalt ion + ATP + H2O <=> Cob(II)yrinate a,c diamide + Orthophosphate + ADP + H+ (R05227, EC 6.6.1.2). Catalysed by cobaltochelatase CobS: cobS (CEP68_00635); cobaltochelatase CobT: cobT (CEP68_06420).
Cob(II)yrinate a,c diamide => Adenosyl cobyrinate a,c diamide. 2 ATP + 2 Cob(II)yrinate a,c diamide + [Reduced NADPH---hemoprotein reductase] <=> 2 Triphosphate + 2 Adenosyl cobyrinate a,c diamide + [Oxidized NADPH---hemoprotein reductase] (R12184, EC 2.5.1.17). Catalysed by cob(I)alamin adenosyltransferase: CEP68_08635.
Coproporphyrin III => Fe-coproporphyrin III. Fe-coproporphyrin III + 2 H+ <=> Coproporphyrin III + Fe2+ (R11329, EC 4.99.1.9). Catalysed by protoporphyrin/coproporphyrin ferrochelatase: hemH.
Glycine => 5-Aminolevulinate. Succinyl-CoA + Glycine <=> 5-Aminolevulinate + CoA + CO2 (R00830, EC 2.3.1.37). Catalysed by 5-aminolevulinate synthase: hemA (CEP68_00080).
Cob(I)yrinate a,c diamide => Adenosyl cobyrinate a,c diamide. Cob(I)yrinate a,c diamide + ATP <=> Adenosyl cobyrinate a,c diamide + Triphosphate (R05220, EC 2.5.1.17). Catalysed by cob(I)alamin adenosyltransferase: CEP68_08635.
Uroporphyrinogen I => Coproporphyrinogen I. Uroporphyrinogen I <=> Coproporphyrinogen I + 4 CO2 (R04972, EC 4.1.1.37). Catalysed by uroporphyrinogen decarboxylase: CEP68_08455.
Fe2+ => Fe3+. Oxygen + 4 Fe2+ + 4 H+ <=> 4 Fe3+ + 2 H2O (R00078, EC 1.16.3.1). Catalysed by bacterioferritin: bfr (CEP68_13800).
Heme => Heme O. Heme + H2O + trans,trans-Farnesyl diphosphate <=> Heme O + Diphosphate (R07411, EC 2.5.1.141). Catalysed by heme o synthase: CEP68_11535.
Heme O => Heme A. Heme O + H2O + 2 Acceptor <=> Heme A + 2 Reduced acceptor (R07412, EC 1.17.99.9). Catalysed by heme a synthase: CEP68_16895.
Heme => Biliverdin-IX-delta + Fe2+. Heme + 3 Reduced acceptor + 3 Oxygen <=> Biliverdin-IX-delta + CO + Fe2+ + 3 Acceptor + 3 H2O (R11816, EC 1.14.99.58). Catalysed by heme oxygenase (biliverdin-IX-beta and delta-forming): CEP68_01790.
Heme => Biliverdin-IX-beta + Fe2+. Heme + 3 Reduced acceptor + 3 Oxygen <=> Biliverdin-IX-beta + CO + Fe2+ + 3 Acceptor + 3 H2O (R11817, EC 1.14.99.58). Catalysed by heme oxygenase (biliverdin-IX-beta and delta-forming): CEP68_01790.
Cob(I)alamin => Cobamide coenzyme. ATP + Cob(I)alamin <=> Triphosphate + Cobamide coenzyme (R01492, EC 2.5.1.17). Catalysed by cob(I)alamin adenosyltransferase: CEP68_08635.
Cobinamide => Adenosyl cobinamide. ATP + Cobinamide <=> Triphosphate + Adenosyl cobinamide (R07268, EC 2.5.1.17). Catalysed by cob(I)alamin adenosyltransferase: CEP68_08635.

This pathway is Porphyrin metabolism - Brevundimonas vesicularis.
KEGG pathway bvc00860
Class: Metabolism > Metabolism of cofactors and vitamins

Porphyrins are a group of chemical compounds with the backbone ring structure consisting of four linked pyrrole units. Metal complexes of porphyrins, as well as those of corrinoids with the one-carbon shorter ring structure, play important biological roles. They include iron-containing heme, magnesium-containing chlorophyll, nickel-containing coenzyme F430 and cobalt-containing cobamide (such as vitamin B12 coenzyme) as shown in this map.
